EMBL GEMs Anaerocolumna xylanovorans DSM 12503: Cell Envelope Biosynthesis
Organism: Anaerocolumna xylanovorans DSM 12503
121 reactions and 46 genes.
The model file names no subsystems; reactions are grouped by the subsystem or pathway that their identifiers have in BiGG, VMH, KEGG or MetaCyc, so a group may be only a fragment of its pathway.

1. 3-oxoacyl-[acyl-carrier-protein] reductase (n-C4:0) (3OAR40), EC 1.1.1.100
   Acetoacetyl-ACP + H+ + Nicotinamide adenine dinucleotide phosphate - reduced <-> (3R)-3-Hydroxyacyl-[acyl-carrier protein] + Nicotinamide adenine dinucleotide phosphate  (cytosol)
   Genes: WP_073587276.1 or WP_073588170.1 or WP_073590031.1

2. 3-hydroxyacyl-[acyl-carrier-protein] dehydratase (n-C4:0) (3HAD40), EC 4.2.1.58
   (3R)-3-Hydroxyacyl-[acyl-carrier protein] -> But-2-enoyl-[acyl-carrier protein] + H2O  (cytosol)
   Genes: WP_073590028.1

3. Enoyl-[acyl-carrier-protein] reductase (NADH) (n-C4:0) (EAR40x), EC 2.3.1.-
   But-2-enoyl-[acyl-carrier protein] + H+ + Nicotinamide adenine dinucleotide - reduced -> Butyryl-ACP (n-C4:0ACP) + Nicotinamide adenine dinucleotide  (cytosol)
   Genes: WP_073590033.1

4. 3-oxoacyl-[acyl-carrier-protein] synthase (n-C6:0) (3OAS60), EC 2.3.1.86
   Butyryl-ACP (n-C4:0ACP) + H+ + Malonyl-[acyl-carrier protein] -> 3-Oxohexanoyl-[acyl-carrier protein] + Acyl carrier protein + CO2  (cytosol)
   Genes: WP_073588252.1 or WP_073590030.1 or WP_084558798.1

5. 3-oxoacyl-[acyl-carrier-protein] reductase (n-C6:0) (3OAR60), EC 2.3.1.86
   3-Oxohexanoyl-[acyl-carrier protein] + H+ + Nicotinamide adenine dinucleotide phosphate - reduced <-> (R)-3-Hydroxyhexanoyl-[acyl-carrier protein] + Nicotinamide adenine dinucleotide phosphate  (cytosol)
   Genes: WP_073587276.1 or WP_073588170.1 or WP_073590031.1

6. 3-hydroxyacyl-[acyl-carrier-protein] dehydratase (n-C6:0) (3HAD60), EC 4.2.1.59
   (R)-3-Hydroxyhexanoyl-[acyl-carrier protein] -> H2O + Trans-Hex-2-enoyl-[acyl-carrier protein]  (cytosol)
   Genes: WP_073590028.1

7. Enoyl-[acyl-carrier-protein] reductase (NADH) (n-C6:0) (EAR60x), EC 2.3.1.-
   H+ + Nicotinamide adenine dinucleotide - reduced + Trans-Hex-2-enoyl-[acyl-carrier protein] -> Hexanoyl-ACP (n-C6:0ACP) + Nicotinamide adenine dinucleotide  (cytosol)
   Genes: WP_073590033.1

8. 3-oxoacyl-[acyl-carrier-protein] synthase (n-C8:0) (3OAS80), EC 2.3.1.86
   H+ + Hexanoyl-ACP (n-C6:0ACP) + Malonyl-[acyl-carrier protein] -> 3-Oxooctanoyl-[acyl-carrier protein] + Acyl carrier protein + CO2  (cytosol)
   Genes: WP_073588252.1 or WP_073590030.1 or WP_084558798.1

9. 3-oxoacyl-[acyl-carrier-protein] reductase (n-C8:0) (3OAR80), EC 2.3.1.86
   3-Oxooctanoyl-[acyl-carrier protein] + H+ + Nicotinamide adenine dinucleotide phosphate - reduced <-> (R)-3-Hydroxyoctanoyl-[acyl-carrier protein] + Nicotinamide adenine dinucleotide phosphate  (cytosol)
   Genes: WP_073587276.1 or WP_073588170.1 or WP_073590031.1

10. 3-hydroxyacyl-[acyl-carrier-protein] dehydratase (n-C8:0) (3HAD80), EC 4.2.1.59
   (R)-3-Hydroxyoctanoyl-[acyl-carrier protein] -> H2O + Trans-Oct-2-enoyl-[acyl-carrier protein]  (cytosol)
   Genes: WP_073590028.1

11. Enoyl-[acyl-carrier-protein] reductase (NADH) (n-C8:0) (EAR80x), EC 2.3.1.-
   H+ + Nicotinamide adenine dinucleotide - reduced + Trans-Oct-2-enoyl-[acyl-carrier protein] -> Nicotinamide adenine dinucleotide + Octanoyl-ACP (n-C8:0ACP)  (cytosol)
   Genes: WP_073590033.1

12. 3-oxoacyl-[acyl-carrier-protein] synthase (n-C10:0) (3OAS100), EC 2.3.1.86
   H+ + Malonyl-[acyl-carrier protein] + Octanoyl-ACP (n-C8:0ACP) -> 3-Oxodecanoyl-[acyl-carrier protein] + Acyl carrier protein + CO2  (cytosol)
   Genes: WP_073588252.1 or WP_073590030.1 or WP_084558798.1

13. 3-oxoacyl-[acyl-carrier-protein] reductase (n-C10:0) (3OAR100), EC 2.3.1.86
   3-Oxodecanoyl-[acyl-carrier protein] + H+ + Nicotinamide adenine dinucleotide phosphate - reduced <-> (R)-3-Hydroxydecanoyl-[acyl-carrier protein] + Nicotinamide adenine dinucleotide phosphate  (cytosol)
   Genes: WP_073587276.1 or WP_073588170.1 or WP_073590031.1

14. 3-hydroxyacyl-[acyl-carrier-protein] dehydratase (n-C10:0) (3HAD100), EC 4.2.1.59
   (R)-3-Hydroxydecanoyl-[acyl-carrier protein] -> H2O + Trans-Dec-2-enoyl-[acyl-carrier protein]  (cytosol)
   Genes: WP_073590028.1

15. Enoyl-[acyl-carrier-protein] reductase (NADH) (n-C10:0) (EAR100x), EC 2.3.1.-
   H+ + Nicotinamide adenine dinucleotide - reduced + Trans-Dec-2-enoyl-[acyl-carrier protein] -> Decanoyl-ACP (n-C10:0ACP) + Nicotinamide adenine dinucleotide  (cytosol)
   Genes: WP_073590033.1

16. 3-oxoacyl-[acyl-carrier-protein] synthase (n-C12:0) (3OAS120), EC 2.3.1.86
   Decanoyl-ACP (n-C10:0ACP) + H+ + Malonyl-[acyl-carrier protein] -> 3-Oxododecanoyl-[acyl-carrier protein] + Acyl carrier protein + CO2  (cytosol)
   Genes: WP_073588252.1 or WP_073590030.1 or WP_084558798.1

17. 3-oxoacyl-[acyl-carrier-protein] reductase (n-C12:0) (3OAR120), EC 2.3.1.86
   3-Oxododecanoyl-[acyl-carrier protein] + H+ + Nicotinamide adenine dinucleotide phosphate - reduced <-> (R)-3-Hydroxydodecanoyl-[acyl-carrier protein] + Nicotinamide adenine dinucleotide phosphate  (cytosol)
   Genes: WP_073587276.1 or WP_073588170.1 or WP_073590031.1

18. 3-hydroxyacyl-[acyl-carrier-protein] dehydratase (n-C12:0) (3HAD120), EC 4.2.1.59
   (R)-3-Hydroxydodecanoyl-[acyl-carrier protein] -> H2O + Trans-Dodec-2-enoyl-[acyl-carrier protein]  (cytosol)
   Genes: WP_073590028.1

19. Enoyl-[acyl-carrier-protein] reductase (NADH) (n-C12:0) (EAR120x), EC 2.3.1.-
   H+ + Nicotinamide adenine dinucleotide - reduced + Trans-Dodec-2-enoyl-[acyl-carrier protein] -> Dodecanoyl-ACP (n-C12:0ACP) + Nicotinamide adenine dinucleotide  (cytosol)
   Genes: WP_073590033.1

20. 3-oxoacyl-[acyl-carrier-protein] synthase (n-C14:0) (3OAS140), EC 2.3.1.86
   Dodecanoyl-ACP (n-C12:0ACP) + H+ + Malonyl-[acyl-carrier protein] -> 3-Oxotetradecanoyl-[acyl-carrier protein] + Acyl carrier protein + CO2  (cytosol)
   Genes: WP_073588252.1 or WP_073590030.1 or WP_084558798.1

21. 3-oxoacyl-[acyl-carrier-protein] reductase (n-C14:0) (3OAR140), EC 2.3.1.86
   3-Oxotetradecanoyl-[acyl-carrier protein] + H+ + Nicotinamide adenine dinucleotide phosphate - reduced <-> (R)-3-Hydroxytetradecanoyl-[acyl-carrier protein] + Nicotinamide adenine dinucleotide phosphate  (cytosol)
   Genes: WP_073587276.1 or WP_073588170.1 or WP_073590031.1

22. 3-hydroxyacyl-[acyl-carrier-protein] dehydratase (n-C14:0) (3HAD140), EC 4.2.1.59
   (R)-3-Hydroxytetradecanoyl-[acyl-carrier protein] -> H2O + Trans-Tetradec-2-enoyl-[acyl-carrier protein]  (cytosol)
   Genes: WP_073590028.1

23. Enoyl-[acyl-carrier-protein] reductase (NADH) (n-C14:0) (EAR140x), EC 2.3.1.-
   H+ + Nicotinamide adenine dinucleotide - reduced + Trans-Tetradec-2-enoyl-[acyl-carrier protein] -> Myristoyl-ACP (n-C14:0ACP) + Nicotinamide adenine dinucleotide  (cytosol)
   Genes: WP_073590033.1

24. 3-oxoacyl-[acyl-carrier-protein] synthase (n-C16:0) (3OAS160), EC 2.3.1.86
   H+ + Malonyl-[acyl-carrier protein] + Myristoyl-ACP (n-C14:0ACP) -> 3-Oxohexadecanoyl-[acyl-carrier protein] + Acyl carrier protein + CO2  (cytosol)
   Genes: WP_073588252.1 or WP_073590030.1 or WP_084558798.1

25. 3-oxoacyl-[acyl-carrier-protein] reductase (n-C16:0) (3OAR160), EC 2.3.1.86
   3-Oxohexadecanoyl-[acyl-carrier protein] + H+ + Nicotinamide adenine dinucleotide phosphate - reduced <-> R-3-hydroxypalmitoyl-[acyl-carrier protein] + Nicotinamide adenine dinucleotide phosphate  (cytosol)
   Genes: WP_073587276.1 or WP_073588170.1 or WP_073590031.1

26. 3-hydroxyacyl-[acyl-carrier-protein] dehydratase (n-C16:0) (3HAD160), EC 4.2.1.59
   R-3-hydroxypalmitoyl-[acyl-carrier protein] -> H2O + Trans-Hexadec-2-enoyl-[acyl-carrier protein]  (cytosol)
   Genes: WP_073590028.1

27. Enoyl-[acyl-carrier-protein] reductase (NADH) (n-C16:0) (EAR160x), EC 1.3.1.9
   H+ + Nicotinamide adenine dinucleotide - reduced + Trans-Hexadec-2-enoyl-[acyl-carrier protein] -> Nicotinamide adenine dinucleotide + Palmitoyl-ACP (n-C16:0ACP)  (cytosol)
   Genes: WP_073590033.1

28. 3-oxoacyl-[acyl-carrier-protein] synthase (n-C18:0) (3OAS180), EC 2.3.1.41
   H+ + Malonyl-[acyl-carrier protein] + Palmitoyl-ACP (n-C16:0ACP) -> 3-Oxooctadecanoyl-[acyl-carrier protein] + Acyl carrier protein + CO2  (cytosol)
   Genes: WP_073588252.1 or WP_073590030.1 or WP_084558798.1

29. 3-oxoacyl-[acyl-carrier-protein] reductase (n-C18:0) (3OAR180), EC 1.1.1.100
   3-Oxooctadecanoyl-[acyl-carrier protein] + H+ + Nicotinamide adenine dinucleotide phosphate - reduced <-> (R)-3-Hydroxyoctadecanoyl-[acyl-carrier protein] + Nicotinamide adenine dinucleotide phosphate  (cytosol)
   Genes: WP_073587276.1 or WP_073588170.1 or WP_073590031.1

30. 3-hydroxyacyl-[acyl-carrier-protein] dehydratase (n-C18:0) (3HAD180), EC 4.2.1.61
   (R)-3-Hydroxyoctadecanoyl-[acyl-carrier protein] -> H2O + Trans-octadec-2-enoyl-[acyl-carrier protein]  (cytosol)
   Genes: WP_073590028.1

31. Enoyl-[acyl-carrier-protein] reductase (NADH) (n-C18:0) (EAR180x), EC 1.3.1.9
   H+ + Nicotinamide adenine dinucleotide - reduced + Trans-octadec-2-enoyl-[acyl-carrier protein] -> Nicotinamide adenine dinucleotide + Octadecanoyl-ACP (n-C18:0ACP)  (cytosol)
   Genes: WP_073590033.1

32. Acyl-[acyl-carrier-protein] synthetase (n-C14:0) (AACPS1), EC 6.2.1.20
   Acyl carrier protein + ATP + Tetradecanoate (n-C14:0) -> AMP + Myristoyl-ACP (n-C14:0ACP) + Diphosphate  (cytosol)
   Genes: WP_073590802.1

33. Acyl-[acyl-carrier-protein] synthetase  (n-C14:1) (AACPS2), EC 6.2.1.20
   Acyl carrier protein + ATP + Tetradecenoate (n-C14:1) -> AMP + Diphosphate + Cis-tetradec-7-enoyl-[acyl-carrier protein] (n-C14:1)  (cytosol)
   Genes: WP_073590802.1

34. 3-oxoacyl-[acyl-carrier-protein] synthase (n-C16:1) (3OAS161), EC 2.3.1.41
   H+ + Malonyl-[acyl-carrier protein] + Cis-tetradec-7-enoyl-[acyl-carrier protein] (n-C14:1) -> 3-oxo-cis-palm-9-eoyl-[acyl-carrier protein] + Acyl carrier protein + CO2  (cytosol)
   Genes: WP_073588252.1 or WP_073590030.1 or WP_084558798.1

35. 3-oxoacyl-[acyl-carrier-protein] reductase (n-C16:1) (3OAR161), EC 1.1.1.100
   3-oxo-cis-palm-9-eoyl-[acyl-carrier protein] + H+ + Nicotinamide adenine dinucleotide phosphate - reduced -> (R)-3-hydroxy-cis-palm-9-eoyl-[acyl-carrier protein] + Nicotinamide adenine dinucleotide phosphate  (cytosol)
   Genes: WP_073587276.1 or WP_073588170.1 or WP_073590031.1

36. 3-hydroxyacyl-[acyl-carrier-protein] dehydratase (n-C16:1) (3HAD161), EC 4.2.1.61
   (R)-3-hydroxy-cis-palm-9-eoyl-[acyl-carrier protein] -> H2O + Trans-3-cis-9-palmitoleoyl-[acyl-carrier protein]  (cytosol)
   Genes: WP_073590028.1

37. Enoyl-[acyl-carrier-protein] reductase (NADH) (n-C16:1) (EAR161x), EC 1.3.1.9
   H+ + Nicotinamide adenine dinucleotide - reduced + Trans-3-cis-9-palmitoleoyl-[acyl-carrier protein] -> Cis-hexadec-9-enoyl-[acyl-carrier protein] (n-C16:1) + Nicotinamide adenine dinucleotide  (cytosol)
   Genes: WP_073590033.1

38. 3-oxoacyl-[acyl-carrier-protein] synthase (n-C18:1) (3OAS181), EC 2.3.1.179
   H+ + Cis-hexadec-9-enoyl-[acyl-carrier protein] (n-C16:1) + Malonyl-[acyl-carrier protein] -> 3-oxo-cis-vacc-11-enoyl-[acyl-carrier protein] + Acyl carrier protein + CO2  (cytosol)
   Genes: WP_073588252.1 or WP_073590030.1 or WP_084558798.1

39. 3-oxoacyl-[acyl-carrier-protein] reductase (n-C18:1) (3OAR181), EC 1.1.1.100
   3-oxo-cis-vacc-11-enoyl-[acyl-carrier protein] + H+ + Nicotinamide adenine dinucleotide phosphate - reduced -> (R)-3-hydroxy-cis-vacc-11-enoyl-[acyl-carrier protein] + Nicotinamide adenine dinucleotide phosphate  (cytosol)
   Genes: WP_073587276.1 or WP_073588170.1 or WP_073590031.1

40. 3-hydroxyacyl-[acyl-carrier-protein] dehydratase (n-C18:1) (3HAD181), EC 4.2.1.61
   (R)-3-hydroxy-cis-vacc-11-enoyl-[acyl-carrier protein] -> H2O + Trans-3-cis-11-vacceoyl-[acyl-carrier protein]  (cytosol)
   Genes: WP_073590028.1

41. Enoyl-[acyl-carrier-protein] reductase (NADH) (n-C18:1) (EAR181x), EC 1.3.1.9
   H+ + Nicotinamide adenine dinucleotide - reduced + Trans-3-cis-11-vacceoyl-[acyl-carrier protein] -> Nicotinamide adenine dinucleotide + Cis-octadec-11-enoyl-[acyl-carrier protein] (n-C18:1)  (cytosol)
   Genes: WP_073590033.1

42. Acyl-[acyl-carrier-protein] synthetase  (n-C16:0) (AACPS3), EC 6.2.1.20
   Acyl carrier protein + ATP + Hexadecanoate (n-C16:0) -> AMP + Palmitoyl-ACP (n-C16:0ACP) + Diphosphate  (cytosol)
   Genes: WP_073590802.1

43. Acyl-[acyl-carrier-protein] synthetase  (n-C16:1) (AACPS4)
   Acyl carrier protein + ATP + Hexadecenoate (n-C16:1) -> AMP + Cis-hexadec-9-enoyl-[acyl-carrier protein] (n-C16:1) + Diphosphate  (cytosol)
   Genes: WP_073590802.1

44. Acyl-[acyl-carrier-protein] synthetase  (n-C18:1) (AACPS5)
   Acyl carrier protein + ATP + Octadecenoate (n-C18:1) -> AMP + Cis-octadec-11-enoyl-[acyl-carrier protein] (n-C18:1) + Diphosphate  (cytosol)
   Genes: WP_073590802.1

45. Acyl-[acyl-carrier-protein] synthetase  (n-C18:0) (AACPS6), EC 6.2.1.20
   Acyl carrier protein + ATP + Octadecanoate (n-C18:0) -> AMP + Octadecanoyl-ACP (n-C18:0ACP) + Diphosphate  (cytosol)
   Genes: WP_073590802.1

46. Acyl-[acyl-carrier-protein] synthetase  (n-C12:0) (AACPS7), EC 6.2.1.
   Acyl carrier protein + ATP + Dodecanoate (n-C12:0) -> AMP + Dodecanoyl-ACP (n-C12:0ACP) + Diphosphate  (cytosol)
   Genes: WP_073590802.1

47. Acyl-[acyl-carrier-protein] synthetase  (n-C10:0) (AACPS8), EC 6.2.1.20
   Acyl carrier protein + ATP + Decanoate (n-C10:0) -> AMP + Decanoyl-ACP (n-C10:0ACP) + Diphosphate  (cytosol)
   Genes: WP_073590802.1

48. Acyl-[acyl-carrier-protein] synthetase  (n-C8:0) (AACPS9), EC 6.2.1.
   Acyl carrier protein + ATP + Octanoate (n-C8:0) -> AMP + Octanoyl-ACP (n-C8:0ACP) + Diphosphate  (cytosol)
   Genes: WP_073590802.1

49. Fatty-acyl-ACP hydrolase (FA141ACPHi), EC 3.1.2.14
   H2O + Cis-tetradec-7-enoyl-[acyl-carrier protein] (n-C14:1) -> Acyl carrier protein + H+ + Tetradecenoate (n-C14:1)  (cytosol)

50. Trans-2-decenoyl-ACP isomerase (T2DECAI)
   Trans-Dec-2-enoyl-[acyl-carrier protein] <-> Cis-dec-3-enoyl-[acyl-carrier protein] (n-C10:1)  (cytosol)

51. 3-oxoacyl-[acyl-carrier-protein] synthase (n-C12:1) (3OAS121), EC 2.3.1.41
   Cis-dec-3-enoyl-[acyl-carrier protein] (n-C10:1) + H+ + Malonyl-[acyl-carrier protein] -> 3-oxo-cis-dodec-5-enoyl-[acyl-carrier protein] + Acyl carrier protein + CO2  (cytosol)
   Genes: WP_073588252.1 or WP_073590030.1 or WP_084558798.1

52. 3-oxoacyl-[acyl-carrier-protein] reductase (n-C12:1) (3OAR121), EC 1.1.1.100
   3-oxo-cis-dodec-5-enoyl-[acyl-carrier protein] + H+ + Nicotinamide adenine dinucleotide phosphate - reduced -> (R)-3-hydroxy-cis-dodec-5-enoyl-[acyl-carrier protein] + Nicotinamide adenine dinucleotide phosphate  (cytosol)
   Genes: WP_073587276.1 or WP_073588170.1 or WP_073590031.1

53. 3-hydroxyacyl-[acyl-carrier-protein] dehydratase (n-C12:1) (3HAD121), EC 4.2.1.61
   (R)-3-hydroxy-cis-dodec-5-enoyl-[acyl-carrier protein] -> H2O + Trans-3-cis-5-dodecenoyl-[acyl-carrier protein]  (cytosol)
   Genes: WP_073590028.1

54. Enoyl-[acyl-carrier-protein] reductase (NADH) (n-C12:1) (EAR121x), EC 1.3.1.9
   H+ + Nicotinamide adenine dinucleotide - reduced + Trans-3-cis-5-dodecenoyl-[acyl-carrier protein] -> Cis-dodec-5-enoyl-[acyl-carrier protein] (n-C12:1) + Nicotinamide adenine dinucleotide  (cytosol)
   Genes: WP_073590033.1

55. 3-oxoacyl-[acyl-carrier-protein] synthase (n-C14:1) (3OAS141), EC 2.3.1.41
   Cis-dodec-5-enoyl-[acyl-carrier protein] (n-C12:1) + H+ + Malonyl-[acyl-carrier protein] -> 3-oxo-cis-myristol-7-eoyl-[acyl-carrier protein] + Acyl carrier protein + CO2  (cytosol)
   Genes: WP_073588252.1 or WP_073590030.1 or WP_084558798.1

56. 3-oxoacyl-[acyl-carrier-protein] reductase (n-C14:1) (3OAR141), EC 1.1.1.100
   3-oxo-cis-myristol-7-eoyl-[acyl-carrier protein] + H+ + Nicotinamide adenine dinucleotide phosphate - reduced -> (R)-3-hydroxy-cis-myristol-7-eoyl-[acyl-carrier protein] + Nicotinamide adenine dinucleotide phosphate  (cytosol)
   Genes: WP_073587276.1 or WP_073588170.1 or WP_073590031.1

57. 3-hydroxyacyl-[acyl-carrier-protein] dehydratase (n-C14:1) (3HAD141), EC 4.2.1.61
   (R)-3-hydroxy-cis-myristol-7-eoyl-[acyl-carrier protein] -> H2O + Trans-3-cis-7-myristoleoyl-[acyl-carrier protein]  (cytosol)
   Genes: WP_073590028.1

58. Enoyl-[acyl-carrier-protein] reductase (NADH) (n-C14:1) (EAR141x), EC 1.3.1.9
   H+ + Nicotinamide adenine dinucleotide - reduced + Trans-3-cis-7-myristoleoyl-[acyl-carrier protein] -> Nicotinamide adenine dinucleotide + Cis-tetradec-7-enoyl-[acyl-carrier protein] (n-C14:1)  (cytosol)
   Genes: WP_073590033.1

59. D-alanine-D-alanine ligase (reversible) (ALAALAr), EC 6.3.2.4
   2 D-Alanine + ATP <-> ADP + D-Alanyl-D-alanine + H+ + Phosphate  (cytosol)
   Genes: WP_073587260.1 or WP_073590524.1 or WP_073591160.1

60. UDP-N-acetylmuramoyl-L-alanyl-D-glutamyl-meso-2,6-diaminopimeloyl-D-alanyl-D-alanine synthetase (UGMDDS), EC 6.3.2.10
   D-Alanyl-D-alanine + ATP + UDP-N-acetylmuramoyl-L-alanyl-D-gamma-glutamyl-meso-2,6-diaminopimelate -> ADP + H+ + Phosphate + UDP-N-acetylmuramoyl-L-alanyl-D-glutamyl-meso-2,6-diaminopimeloyl-D-alanyl-D-alanine  (cytosol)
   Genes: WP_073589220.1

61. Phospho-N-acetylmuramoyl-pentapeptide-transferase (meso-2,6-diaminopimelate) (PAPPT3), EC 2.7.8.13
   Undecaprenyl phosphate + UDP-N-acetylmuramoyl-L-alanyl-D-glutamyl-meso-2,6-diaminopimeloyl-D-alanyl-D-alanine -> Undecaprenyl-diphospho-N-acetylmuramoyl-L-alanyl-D-glutamyl-meso-2,6-diaminopimeloyl-D-alanyl-D-alanine + UMP  (cytosol)
   Genes: WP_073587396.1 or WP_073589202.1

62. UDP-N-acetylglucosamine-N-acetylmuramyl-(pentapeptide)pyrophosphoryl-undecaprenol N-acetylglucosamine transferase (UAGPT3), EC 2.4.1.227
   UDP-N-acetyl-D-glucosamine + Undecaprenyl-diphospho-N-acetylmuramoyl-L-alanyl-D-glutamyl-meso-2,6-diaminopimeloyl-D-alanyl-D-alanine -> H+ + Undecaprenyl-diphospho-N-acetylmuramoyl-(N-acetylglucosamine)-L-ala-D-glu-meso-2,6-diaminopimeloyl-D-ala-D-ala + UDP  (cytosol)
   Genes: WP_073590952.1 or WP_073591073.1

63. PBP substrate translocator (UAAGMDt)
   Undecaprenyl-diphospho-N-acetylmuramoyl-(N-acetylglucosamine)-L-ala-D-glu-meso-2,6-diaminopimeloyl-D-ala-D-ala [cytosol] <-> Undecaprenyl-diphospho-N-acetylmuramoyl-(N-acetylglucosamine)-L-ala-D-glu-meso-2,6-diaminopimeloyl-D-ala-D-ala [extracellular space]

64. Murein polymerizing transglycosylase 2 (three linked units) (MPTG2ex)
   Two linked disacharide pentapeptide murein units (uncrosslinked, middle of chain) + Undecaprenyl-diphospho-N-acetylmuramoyl-(N-acetylglucosamine)-L-ala-D-glu-meso-2,6-diaminopimeloyl-D-ala-D-ala -> H+ + Three linked disacharide pentapeptide murein units (uncrosslinked, middle of chain) + Undecaprenyl diphosphate  (extracellular space)
   Genes: WP_073588436.1

65. Murein crosslinking transpeptidase 1A:(A2pm->D-ala) (periplasm) (MCTP2Aex)
   Three linked disacharide pentapeptide murein units (uncrosslinked, middle of chain) -> 2 D-Alanine + Three disacharide linked murein units (pentapeptide crosslinked tetrapeptide (A2pm->D-ala) tetrapeptide corsslinked tetrapeptide (A2pm->D-ala)) (middle of chain)  (extracellular space)
   Genes: WP_073588436.1

66. Murein D,D-carboxypeptidase (murein5px4px4p) (periplasm) (MDDCP2ex), EC 3.4.16.4
   H2O + Three disacharide linked murein units (pentapeptide crosslinked tetrapeptide (A2pm->D-ala) tetrapeptide corsslinked tetrapeptide (A2pm->D-ala)) (middle of chain) -> D-Alanine + Three disacharide linked murein units (tetrapeptide crosslinked tetrapeptide (A2pm->D-ala) & tetrapeptide corsslinked tetrapeptide (A2pm->D-ala)) (middle of chain)  (extracellular space)
   Genes: WP_073590820.1

67. Undecaprenyl-diphosphatase (periplasm) (UDCPDPex)
   H2O + Undecaprenyl diphosphate -> H+ + Phosphate + Undecaprenyl phosphate  (extracellular space)
   Genes: WP_073589759.1

68. Murein polymerizing transglycosylase (MPTGex)
   2 Undecaprenyl-diphospho-N-acetylmuramoyl-(N-acetylglucosamine)-L-ala-D-glu-meso-2,6-diaminopimeloyl-D-ala-D-ala -> 2 H+ + Two linked disacharide pentapeptide murein units (uncrosslinked, middle of chain) + 2 Undecaprenyl diphosphate  (extracellular space)
   Genes: WP_073588436.1

69. Murein crosslinking transpeptidase 1A:(A2pm->D-ala) (periplasm) (MCTP1Aex)
   Two linked disacharide pentapeptide murein units (uncrosslinked, middle of chain) -> D-Alanine + Two disacharide linked murein units, pentapeptide crosslinked tetrapeptide (A2pm->D-ala) (middle of chain)  (extracellular space)
   Genes: WP_073588436.1

70. Murein D,D-carboxypeptidase (murein5px4p) (periplasm) (MDDCP1ex), EC 3.4.16.4
   H2O + Two disacharide linked murein units, pentapeptide crosslinked tetrapeptide (A2pm->D-ala) (middle of chain) -> D-Alanine + Two disacharide linked murein units, tetrapeptide corsslinked tetrapeptide (A2pm->D-ala) (middle of chain)  (extracellular space)
   Genes: WP_073590820.1

71. Murein crosslinking transpeptidase 1B:(A2pm->A2pm) (periplasm) (MCTP1Bex)
   Two linked disacharide pentapeptide murein units (uncrosslinked, middle of chain) -> D-Alanyl-D-alanine + Two disacharide linked murein units, pentapeptide corsslinked tripeptide (A2pm->A2pm) (middle of chain)  (extracellular space)
   Genes: WP_073588436.1

72. Murein D,D-carboxypeptidase (murein5p5p) (periplasm) (MDDCP3ex), EC 3.4.16.4
   H2O + Two linked disacharide pentapeptide murein units (uncrosslinked, middle of chain) -> D-Alanine + Two linked disacharide pentapeptide and tetrapeptide murein units (uncrosslinked, middle of chain)  (extracellular space)
   Genes: WP_073590820.1

73. Murein D,D-carboxypeptidase (murein5p4p) (periplasm) (MDDCP4ex), EC 3.4.16.4
   H2O + Two linked disacharide pentapeptide and tetrapeptide murein units (uncrosslinked, middle of chain) -> D-Alanine + Two linked disacharide tetrapeptide murein units (uncrosslinked, middle of chain)  (extracellular space)
   Genes: WP_073590820.1

74. Ethanolamine ammonia-lyase (ETHAAL), EC 4.3.1.7
   Ethanolamine -> Acetaldehyde + Ammonium  (cytosol)

75. Fatty-acid-CoA ligase (decanoate transport via vectoral Co-A coupling) (FACOAL100t2pp)
   ATP [cytosol] + Coenzyme A [cytosol] + Decanoate (n-C10:0) [periplasm] + H+ [periplasm] -> AMP [cytosol] + Decanoyl-CoA (n-C10:0CoA) [cytosol] + H+ [cytosol] + Diphosphate [cytosol]
   Genes: WP_073588251.1 or WP_073589639.1 or WP_073590802.1

76. Fatty-acid-CoA thioesterase (decanoate) (FACOAE100), EC 3.1.2.2
   Decanoyl-CoA (n-C10:0CoA) + H2O -> Coenzyme A + Decanoate (n-C10:0) + H+  (cytosol)

77. Fatty-acid-CoA ligase (dodecanoate transport via vectoral Co-A coupling) (FACOAL120t2pp)
   ATP [cytosol] + Coenzyme A [cytosol] + Dodecanoate (n-C12:0) [periplasm] + H+ [periplasm] -> AMP [cytosol] + Dodecanoyl-CoA (n-C12:0CoA) [cytosol] + H+ [cytosol] + Diphosphate [cytosol]
   Genes: WP_073588251.1 or WP_073589639.1 or WP_073590802.1

78. Fatty-acid-CoA ligase (tetradecanoate transport via vectoral Co-A coupling) (FACOAL140t2pp)
   ATP [cytosol] + Coenzyme A [cytosol] + H+ [periplasm] + Tetradecanoate (n-C14:0) [periplasm] -> AMP [cytosol] + H+ [cytosol] + Diphosphate [cytosol] + Tetradecanoyl-CoA (n-C14:0CoA) [cytosol]
   Genes: WP_073588251.1 or WP_073589639.1 or WP_073590802.1

79. Fatty-acid-CoA thioesterase (tetradecanoate) (FACOAE140), EC 3.1.2.2
   H2O + Tetradecanoyl-CoA (n-C14:0CoA) -> Coenzyme A + H+ + Tetradecanoate (n-C14:0)  (cytosol)

80. Fatty-acid-CoA ligase (tetradecenoate transport via vectoral Co-A coupling) (FACOAL141t2pp)
   ATP [cytosol] + Coenzyme A [cytosol] + H+ [periplasm] + Tetradecenoate (n-C14:1) [periplasm] -> AMP [cytosol] + H+ [cytosol] + Diphosphate [cytosol] + Tetradecenoyl-CoA (n-C14:1CoA) [cytosol]
   Genes: WP_073588251.1 or WP_073589639.1 or WP_073590802.1

81. Fatty-acid-CoA thioesterase (tetradecenoate) (FACOAE141)
   H2O + Tetradecenoyl-CoA (n-C14:1CoA) -> Coenzyme A + H+ + Tetradecenoate (n-C14:1)  (cytosol)

82. Fatty-acid-CoA ligase (hexadecanoate transport via vectoral Co-A coupling) (FACOAL160t2pp)
   ATP [cytosol] + Coenzyme A [cytosol] + H+ [periplasm] + Hexadecanoate (n-C16:0) [periplasm] -> AMP [cytosol] + H+ [cytosol] + Palmitoyl-CoA (n-C16:0CoA) [cytosol] + Diphosphate [cytosol]
   Genes: WP_073588251.1 or WP_073589639.1 or WP_073590802.1

83. Fatty-acid-CoA thioesterase (hexadecanoate) (FACOAE160), EC 3.1.2.22
   H2O + Palmitoyl-CoA (n-C16:0CoA) -> Coenzyme A + H+ + Hexadecanoate (n-C16:0)  (cytosol)

84. Fatty-acid-CoA ligase (hexadecenoate transport via vectoral Co-A coupling) (FACOAL161t2pp)
   ATP [cytosol] + Coenzyme A [cytosol] + H+ [periplasm] + Hexadecenoate (n-C16:1) [periplasm] -> AMP [cytosol] + H+ [cytosol] + Hexadecenoyl-CoA (n-C16:1CoA) [cytosol] + Diphosphate [cytosol]
   Genes: WP_073588251.1 or WP_073589639.1 or WP_073590802.1

85. Fatty-acid-CoA thioesterase (hexadecenoate) (FACOAE161)
   H2O + Hexadecenoyl-CoA (n-C16:1CoA) -> Coenzyme A + H+ + Hexadecenoate (n-C16:1)  (cytosol)

86. Fatty-acid-CoA ligase (octadecanoate transport via vectoral Co-A coupling) (FACOAL180t2pp)
   ATP [cytosol] + Coenzyme A [cytosol] + H+ [periplasm] + Octadecanoate (n-C18:0) [periplasm] -> AMP [cytosol] + H+ [cytosol] + Diphosphate [cytosol] + Stearoyl-CoA (n-C18:0CoA) [cytosol]
   Genes: WP_073588251.1 or WP_073589639.1 or WP_073590802.1

87. Fatty-acid-CoA thioesterase (octadecanoate) (FACOAE180), EC 3.1.2.2
   H2O + Stearoyl-CoA (n-C18:0CoA) -> Coenzyme A + H+ + Octadecanoate (n-C18:0)  (cytosol)

88. Fatty-acid-CoA ligase (octadecenoate transport via vectoral Co-A coupling) (FACOAL181t2pp)
   ATP [cytosol] + Coenzyme A [cytosol] + H+ [periplasm] + Octadecenoate (n-C18:1) [periplasm] -> AMP [cytosol] + H+ [cytosol] + Octadecenoyl-CoA (n-C18:1CoA) [cytosol] + Diphosphate [cytosol]
   Genes: WP_073588251.1 or WP_073589639.1 or WP_073590802.1

89. Fatty-acid-CoA thioesterase (octadecenoate) (FACOAE181)
   H2O + Octadecenoyl-CoA (n-C18:1CoA) -> Coenzyme A + H+ + Octadecenoate (n-C18:1)  (cytosol)

90. Fatty-acid-CoA ligase (hexanoate transport via vectoral Co-A coupling) (FACOAL60t2pp)
   ATP [cytosol] + Coenzyme A [cytosol] + H+ [periplasm] + Hexanoate (n-C6:0) [periplasm] -> AMP [cytosol] + H+ [cytosol] + Hexanoyl-CoA (n-C6:0CoA) [cytosol] + Diphosphate [cytosol]
   Genes: WP_073588251.1 or WP_073589639.1 or WP_073590802.1

91. Fatty-acid-CoA thioesterase (hexanoate) (FACOAE60)
   H2O + Hexanoyl-CoA (n-C6:0CoA) -> Coenzyme A + H+ + Hexanoate (n-C6:0)  (cytosol)

92. Fatty-acid-CoA ligase (octanoate transport via vectoral Co-A coupling) (FACOAL80t2pp)
   ATP [cytosol] + Coenzyme A [cytosol] + H+ [periplasm] + Octanoate (n-C8:0) [periplasm] -> AMP [cytosol] + H+ [cytosol] + Octanoyl-CoA (n-C8:0CoA) [cytosol] + Diphosphate [cytosol]
   Genes: WP_073588251.1 or WP_073589639.1 or WP_073590802.1

93. Fatty-acid-CoA thioesterase (octanoate) (FACOAE80)
   H2O + Octanoyl-CoA (n-C8:0CoA) -> Coenzyme A + H+ + Octanoate (n-C8:0)  (cytosol)

94. Glucosamine-1-phosphate N-acetyltransferase (G1PACT), EC 2.3.1.157
   Acetyl-CoA + D-Glucosamine 1-phosphate -> N-Acetyl-D-glucosamine 1-phosphate + Coenzyme A + H+  (cytosol)
   Genes: WP_073590457.1

95. UDP-N-acetylglucosamine diphosphorylase (UAGDP), EC 2.7.7.23
   N-Acetyl-D-glucosamine 1-phosphate + H+ + UTP -> Diphosphate + UDP-N-acetyl-D-glucosamine  (cytosol)
   Genes: WP_073590457.1

96. UDP-N-acetylglucosamine 1-carboxyvinyltransferase (UAGCVT), EC 2.5.1.7
   Phosphoenolpyruvate + UDP-N-acetyl-D-glucosamine -> Phosphate + UDP-N-acetyl-3-O-(1-carboxyvinyl)-D-glucosamine  (cytosol)
   Genes: WP_073587660.1 or WP_073589199.1 or WP_073590551.1

97. UDP-N-acetylenolpyruvoylglucosamine reductase (UAPGR), EC 1.3.1.98
   H+ + Nicotinamide adenine dinucleotide phosphate - reduced + UDP-N-acetyl-3-O-(1-carboxyvinyl)-D-glucosamine -> Nicotinamide adenine dinucleotide phosphate + UDP-N-acetylmuramate  (cytosol)
   Genes: WP_073588735.1

98. UDP-N-acetylmuramoyl-L-alanine synthetase (UAMAS), EC 6.3.2.8
   L-Alanine + ATP + UDP-N-acetylmuramate -> ADP + H+ + Phosphate + UDP-N-acetylmuramoyl-L-alanine  (cytosol)
   Genes: WP_073588440.1

99. UDP-N-acetylmuramoyl-L-alanyl-D-glutamate synthetase (UAMAGS), EC 6.3.2.9
   ATP + D-Glutamate + UDP-N-acetylmuramoyl-L-alanine -> ADP + H+ + Phosphate + UDP-N-acetylmuramoyl-L-alanyl-D-glutamate  (cytosol)
   Genes: WP_073589201.1

100. UDP-N-acetylmuramoyl-L-alanyl-D-glutamyl-meso-2,6-diaminopimelate synthetase (UAAGDS), EC 6.3.2.13
   Meso-2,6-Diaminoheptanedioate + ATP + UDP-N-acetylmuramoyl-L-alanyl-D-glutamate -> ADP + H+ + Phosphate + UDP-N-acetylmuramoyl-L-alanyl-D-gamma-glutamyl-meso-2,6-diaminopimelate  (cytosol)
   Genes: WP_073589221.1

101. Alpha-D-glucose cytidylyltransferase (G1PCTYT), EC 2.7.7.33
   CTP + D-Glucose 1-phosphate + H+ <-> Diphosphate + CDP-glucose  (cytosol)

102. CDP glucose 4 6 dehydratase (CDPGLC46DH), EC 4.2.1.45
   CDP-glucose -> H2O + CDP-4-dehydro-6-deoxy-D-glucose  (cytosol)

103. CDP 4 dehydro 6 deoxyglucose reductase (CDP4D6DGLCRx)
   H+ + Nicotinamide adenine dinucleotide - reduced + CDP-4-dehydro-6-deoxy-D-glucose -> H2O + Nicotinamide adenine dinucleotide + CDP-4-dehydro-3-6-dideoxy-D-glucose  (cytosol)

104. CDP abequose synthase (CDPABEQS)
   H+ + Nicotinamide adenine dinucleotide - reduced + CDP-4-dehydro-3-6-dideoxy-D-glucose -> Nicotinamide adenine dinucleotide + CDP-abequose  (cytosol)

105. Abequosyl transferase (UDCPAT)
   CDP-abequose + Undecaprenyl diphosphate galactose-rhamnose-mannose -> CDP + H+ + Undecaprenyl diphosphate galactose-rhamnose-mannose-abequose  (cytosol)

106. O-antigen Acetyl-Transferase (OACT)
   Acetyl-CoA + Undecaprenyl diphosphate galactose-rhamnose-mannose-abequose -> Coenzyme A + Undecaprenyl diphosphate galactose-rhamnose-mannose-abequose-acetyl  (cytosol)

107. Glucose-1-phosphate thymidylyltransferase (G1PTT), EC 2.7.7.24
   DTTP + D-Glucose 1-phosphate + H+ -> DTDPglucose + Diphosphate  (cytosol)
   Genes: WP_073588200.1 or WP_073588388.1

108. DTDPglucose 4,6-dehydratase (TDPGDH), EC 4.2.1.46
   DTDPglucose -> DTDP-4-dehydro-6-deoxy-D-glucose + H2O  (cytosol)
   Genes: WP_073586941.1 or WP_073587667.1 or WP_073588130.1 or WP_073588153.1 or WP_073588197.1

109. DTDP-4-dehydrorhamnose 3,5-epimerase (TDPDRE), EC 5.1.3.13
   DTDP-4-dehydro-6-deoxy-D-glucose -> DTDP-4-dehydro-6-deoxy-L-mannose  (cytosol)
   Genes: WP_073588199.1

110. DTDP-4-dehydrorhamnose reductase (TDPDRR), EC 1.1.1.133
   DTDP-4-dehydro-6-deoxy-L-mannose + H+ + Nicotinamide adenine dinucleotide phosphate - reduced -> DTDP-L-rhamnose + Nicotinamide adenine dinucleotide phosphate  (cytosol)
   Genes: WP_073588198.1

111. Rhamnosyl transferase (UDCPRT)
   DTDP-L-rhamnose + Undecaprenyl diphosphate galactose -> DTDP + H+ + Undecaprenyl diphosphate galactose-rhamnose  (cytosol)

112. Mannosyl transferase (UDCPMT)
   GDP-D-mannose + Undecaprenyl diphosphate galactose-rhamnose -> GDP + H+ + Undecaprenyl diphosphate galactose-rhamnose-mannose  (cytosol)

113. Glutamine-fructose-6-phosphate transaminase (GF6PTA), EC 2.6.1.16
   D-Fructose 6-phosphate + L-Glutamine -> D-Glucosamine 6-phosphate + L-Glutamate  (cytosol)
   Genes: WP_073587499.1

114. Phosphoglucosamine mutase (PGAMT), EC 5.4.2.10
   D-Glucosamine 1-phosphate <-> D-Glucosamine 6-phosphate  (cytosol)
   Genes: WP_073591156.1

115. Glutamate racemase (GLUR), EC 5.1.1.3
   D-Glutamate <-> L-Glutamate  (cytosol)
   Genes: WP_073590523.1

116. Mannose-1-phosphate guanylyltransferase (GDP) (MAN1PT2), EC 2.7.7.22
   GDP + H+ + D-Mannose 1-phosphate -> GDP-D-mannose + Phosphate  (cytosol)
   Genes: WP_073588137.1

117. Murein D,D-carboxypeptidase (murein5p3p) (periplasm) (MDDCP5ex), EC 3.4.16.4
   H2O + Two linked disacharide pentapeptide and tripeptide murein units (uncrosslinked, middle of chain) -> D-Alanine + Two linked disacharide tetrapeptide and tripeptide murein units (uncrosslinked, middle of chain)  (extracellular space)
   Genes: WP_073590820.1

118. Myo-inositol 1-phosphatase (MI1PP), EC 3.1.3.25
   H2O + 1D-myo-Inositol 1-phosphate -> Myo-Inositol + Phosphate  (cytosol)
   Genes: WP_073587190.1

119. Undecaprenyl-diphosphatase (UDCPDP)
   H2O + Undecaprenyl diphosphate -> H+ + Phosphate + Undecaprenyl phosphate  (cytosol)
   Genes: WP_073588451.1 or WP_073589759.1

120. Undecaprenol-phosphate galactosephosphotransferase (UDCPGT)
   2 H+ + Undecaprenyl phosphate + UDPgalactose -> UMP + Undecaprenyl diphosphate galactose  (cytosol)

121. UDPglucose 6-dehydrogenase (UDPGD), EC 1.1.1.22
   H2O + 2 Nicotinamide adenine dinucleotide + UDPglucose -> 3 H+ + 2 Nicotinamide adenine dinucleotide - reduced + UDP-D-glucuronate  (cytosol)
   Genes: WP_073588454.1

Genes: WP_073590028.1, WP_073587276.1, WP_073588170.1, WP_073590031.1, WP_073588252.1, WP_073590030.1, WP_084558798.1, WP_073590802.1, WP_073587260.1, WP_073590524.1, WP_073591160.1, WP_073590033.1, WP_073588251.1, WP_073589639.1, WP_073590457.1, WP_073588200.1, WP_073588388.1, WP_073587499.1, WP_073590523.1, WP_073588137.1, WP_073588436.1, WP_073590820.1, WP_073587190.1, WP_073587396.1, WP_073589202.1, WP_073591156.1, WP_073588199.1, WP_073588198.1, WP_073586941.1, WP_073587667.1, WP_073588130.1, WP_073588153.1, WP_073588197.1, WP_073589221.1, WP_073587660.1, WP_073589199.1, WP_073590551.1, WP_073590952.1, WP_073591073.1, WP_073589201.1, WP_073588440.1, WP_073588735.1, WP_073588451.1, WP_073589759.1, WP_073588454.1, WP_073589220.1